Pathway: Glycerophospholipid metabolism - Denitratisoma oestradiolicum
KEGG pathway doe00564
Organism: Denitratisoma oestradiolicum (Prokaryotes > Bacteria > Betaproteobacteria > Denitratisoma)
Derived from the reference map by orthology, which does not show that the pathway is active here.
Class: Metabolism > Lipid metabolism

## Phosphatidylethanolamine (PE) biosynthesis, PA => PS => PE (module M00093, complete in this genome)
(1) Phosphatidate => CDP-diacylglycerol. CTP + Phosphatidate <=> Diphosphate + CDP-diacylglycerol (R01799, EC 2.7.7.41). Catalysed by phosphatidate cytidylyltransferase: cdsA (DENOEST_0897).
(2) CDP-diacylglycerol => Phosphatidylserine. CDP-diacylglycerol + L-Serine <=> CMP + Phosphatidylserine (R01800, EC 2.7.8.8). Catalysed by CDP-diacylglycerol---serine O-phosphatidyltransferase: pssA (DENOEST_1463).
(3) Phosphatidylserine => Phosphatidylethanolamine. Phosphatidylserine <=> Phosphatidylethanolamine + CO2 (R02055, EC 4.1.1.65). Catalysed by phosphatidylserine decarboxylase: psd (DENOEST_1462).

## Further reactions
1,2-Diacyl-sn-glycerol => Phosphatidate. ATP + 1,2-Diacyl-sn-glycerol <=> ADP + Phosphatidate (R02240, EC 2.7.1.107). Catalysed by diacylglycerol kinase (ATP): dgkA (DENOEST_1571).
sn-Glycerol 3-phosphate <=> Glycerone phosphate. sn-Glycerol 3-phosphate + NAD+ <=> Glycerone phosphate + NADH + H+ (R00842, EC 1.1.1.94). Catalysed by glycerol-3-phosphate dehydrogenase (NAD(P)+): gpsA (DENOEST_0427).
1-Acyl-sn-glycerol 3-phosphate => Phosphatidate. Phosphatidate + CoA <=> 1-Acyl-sn-glycerol 3-phosphate + Acyl-CoA (R02241, EC 2.3.1.51). Catalysed by 1-acyl-sn-glycerol-3-phosphate acyltransferase: DENOEST_0237, DENOEST_3510.
sn-Glycerol 3-phosphate <=> Glycerone phosphate. sn-Glycerol 3-phosphate + NADP+ <=> Glycerone phosphate + NADPH + H+ (R00844, EC 1.1.1.94). Catalysed by glycerol-3-phosphate dehydrogenase (NAD(P)+): gpsA.
sn-Glycerol 3-phosphate => 1-Acyl-sn-glycerol 3-phosphate. Acyl phosphate + sn-Glycerol 3-phosphate <=> 1-Acyl-sn-glycerol 3-phosphate + Orthophosphate (R12241, EC 2.3.1.275). Catalysed by acyl phosphate:glycerol-3-phosphate acyltransferase: plsY (DENOEST_3484).
CDP-diacylglycerol => Phosphatidylglycerophosphate. CDP-diacylglycerol + sn-Glycerol 3-phosphate <=> CMP + Phosphatidylglycerophosphate (R01801, EC 2.7.8.5). Catalysed by CDP-diacylglycerol---glycerol-3-phosphate 3-phosphatidyltransferase: pgsA (DENOEST_1719).
Phosphatidylglycerophosphate => Phosphatidylglycerol. Phosphatidylglycerophosphate + H2O <=> Phosphatidylglycerol + Orthophosphate (R02029, EC 3.1.3.27). Catalysed by phosphatidylglycerophosphatase A: pgpA (DENOEST_3794).
Phosphatidylglycerol => Cardiolipin. 2 Phosphatidylglycerol <=> Cardiolipin + Glycerol (R07390, EC 2.7.8.-). Catalysed by cardiolipin synthase A/B: ybhO (DENOEST_3879).

## Modules complete in this genome
Phosphatidylethanolamine (PE) biosynthesis, PA => PS => PE (M00093)
